# Lysine biosynthesis - Palleronia sp. LCG004
KEGG pathway plcg00300
Organism: Palleronia sp. LCG004 (Prokaryotes > Bacteria > Alphaproteobacteria > Palleronia)
Projected from a reference pathway through KEGG orthologs, so not all of it need apply to this organism.
Class: Metabolism > Amino acid metabolism

Lysine biosynthesis, succinyl-DAP pathway, aspartate => lysine (module M00016, complete in this genome):
1) L-Aspartate => 4-Phospho-L-aspartate. ATP + L-Aspartate <=> ADP + 4-Phospho-L-aspartate (R00480, EC 2.7.2.4). Catalysed by aspartate kinase: RVY76_06040.
2) 4-Phospho-L-aspartate => L-Aspartate 4-semialdehyde. L-Aspartate 4-semialdehyde + Orthophosphate + NADP+ <=> 4-Phospho-L-aspartate + NADPH + H+ (R02291, EC 1.2.1.11). Catalysed by aspartate-semialdehyde dehydrogenase: RVY76_10980.
3) L-Aspartate 4-semialdehyde => (2S,4S)-4-Hydroxy-2,3,4,5-tetrahydrodipicolinate. L-Aspartate 4-semialdehyde + Pyruvate <=> (2S,4S)-4-Hydroxy-2,3,4,5-tetrahydrodipicolinate + H2O (R10147, EC 4.3.3.7). Catalysed by 4-hydroxy-tetrahydrodipicolinate synthase: RVY76_05695, dapA (RVY76_13465).
4) (2S,4S)-4-Hydroxy-2,3,4,5-tetrahydrodipicolinate => 2,3,4,5-Tetrahydrodipicolinate. 2,3,4,5-Tetrahydrodipicolinate + NAD+ + H2O <=> (2S,4S)-4-Hydroxy-2,3,4,5-tetrahydrodipicolinate + NADH + H+ (R04198, EC 1.17.1.8). Catalysed by 4-hydroxy-tetrahydrodipicolinate reductase: dapB (RVY76_10345). Alternatively: 2,3,4,5-Tetrahydrodipicolinate + NADP+ + H2O <=> (2S,4S)-4-Hydroxy-2,3,4,5-tetrahydrodipicolinate + NADPH + H+ (R04199, EC 1.17.1.8). Catalysed by 4-hydroxy-tetrahydrodipicolinate reductase: dapB.
5) 2,3,4,5-Tetrahydrodipicolinate => N-Succinyl-2-L-amino-6-oxoheptanedioate. Succinyl-CoA + 2,3,4,5-Tetrahydrodipicolinate + H2O <=> CoA + N-Succinyl-2-L-amino-6-oxoheptanedioate (R04365, EC 2.3.1.117). Catalysed by 2,3,4,5-tetrahydropyridine-2,6-dicarboxylate N-succinyltransferase: dapD (RVY76_11035).
6) N-Succinyl-2-L-amino-6-oxoheptanedioate <=> N-Succinyl-LL-2,6-diaminoheptanedioate. N-Succinyl-LL-2,6-diaminoheptanedioate + 2-Oxoglutarate <=> N-Succinyl-2-L-amino-6-oxoheptanedioate + L-Glutamate (R04475, EC 2.6.1.17). Catalysed by acetylornithine/N-succinyldiaminopimelate aminotransferase: RVY76_03880.
7) N-Succinyl-LL-2,6-diaminoheptanedioate => LL-2,6-Diaminoheptanedioate. N-Succinyl-LL-2,6-diaminoheptanedioate + H2O <=> Succinate + LL-2,6-Diaminoheptanedioate (R02734, EC 3.5.1.18). Catalysed by succinyl-diaminopimelate desuccinylase: dapE (RVY76_11055).
8) LL-2,6-Diaminoheptanedioate <=> meso-2,6-Diaminoheptanedioate (R02735, EC 5.1.1.7). Catalysed by diaminopimelate epimerase: dapF (RVY76_11090).
9) meso-2,6-Diaminoheptanedioate => L-Lysine. meso-2,6-Diaminoheptanedioate <=> L-Lysine + CO2 (R00451, EC 4.1.1.20). Catalysed by diaminopimelate decarboxylase: lysA (RVY76_00880).

Further reactions:
- meso-2,6-Diaminoheptanedioate => UDP-N-acetylmuramoyl-L-alanyl-gamma-D-glutamyl-meso-2,6-diaminopimelate. ATP + UDP-N-acetylmuramoyl-L-alanyl-D-glutamate + meso-2,6-Diaminoheptanedioate <=> ADP + Orthophosphate + UDP-N-acetylmuramoyl-L-alanyl-gamma-D-glutamyl-meso-2,6-diaminopimelate (R02788, EC 6.3.2.13). Catalysed by UDP-N-acetylmuramoyl-L-alanyl-D-glutamate--2,6-diaminopimelate ligase: RVY76_09735.
- UDP-N-acetylmuramoyl-L-alanyl-gamma-D-glutamyl-meso-2,6-diaminopimelate => UDP-N-acetylmuramoyl-L-alanyl-D-glutamyl-6-carboxy-L-lysyl-D-alanyl-D-alanine. ATP + UDP-N-acetylmuramoyl-L-alanyl-gamma-D-glutamyl-meso-2,6-diaminopimelate + D-Alanyl-D-alanine <=> ADP + Orthophosphate + UDP-N-acetylmuramoyl-L-alanyl-D-glutamyl-6-carboxy-L-lysyl-D-alanyl-D-alanine (R04617, EC 6.3.2.10). Catalysed by UDP-N-acetylmuramoyl-tripeptide--D-alanyl-D-alanine ligase: murF (RVY76_09730).
- L-Homoserine <=> L-Aspartate 4-semialdehyde. L-Homoserine + NAD+ <=> L-Aspartate 4-semialdehyde + NADH + H+ (R01773, EC 1.1.1.3). Catalysed by homoserine dehydrogenase: RVY76_04480.
- L-Homoserine <=> L-Aspartate 4-semialdehyde. L-Homoserine + NADP+ <=> L-Aspartate 4-semialdehyde + NADPH + H+ (R01775, EC 1.1.1.3). Catalysed by homoserine dehydrogenase: RVY76_04480.

Modules complete in this genome:
- Lysine biosynthesis, succinyl-DAP pathway, aspartate => lysine (M00016)
